Bacterial secretion system - Geobacillus thermoleovorans KCTC 3570
KEGG pathway gtk03070
Organism: Geobacillus thermoleovorans KCTC 3570 (Prokaryotes > Bacteria > Bacilli > Geobacillus)
Projected from a reference pathway through KEGG orthologs, so not all of it need apply to this organism.
Class: Environmental Information Processing > Membrane transport

Gram-negative bacteria secrete a wide range of proteins whose functions include biogenesis of organelles, such as pilli and flagella, nutrient acquisition, virulence, and efflux of drugs and other toxins. Six distinct secretion systems have been shown to mediate protein export through the inner and outer membranes of Gram-negative bacteria. These pathways are highly conserved throughout the Gram-negative bacterial species. In Gram-positive bacteria, secreted proteins are commonly translocated across the single membrane by the Sec pathway or the two-arginine (Tat) pathway.

Genes:
* GT3570_12650: preprotein translocase subunit SecD [K12257]
* GT3570_00515: preprotein translocase subunit SecE [K03073]
* GT3570_14865: preprotein translocase subunit SecG [K03075]
* GT3570_00690: preprotein translocase subunit SecY [K03076]
* GT3570_12670: preprotein translocase subunit YajC [K03210]
* GT3570_08680: hypothetical protein [K03217]
* GT3570_17145: OxaA precursor [K03217]
* secA (GT3570_15475): preprotein translocase subunit SecA [K03070; EC 7.4.2.8]
* GT3570_15150: preprotein translocase subunit SecA [K03070; EC 7.4.2.8]
* GT3570_05615: signal recognition particle-docking protein FtsY [K03110]
* GT3570_05625: signal recognition particle [K03106; EC 3.6.5.4]
* GT3570_07320: preprotein translocase subunit TatA [K03116]
* GT3570_01300: preprotein translocase subunit TatA [K03116]
* GT3570_01305: preprotein translocase subunit TatC [K03118]
